pyruvate fermentation to (S)-acetoin in Roseitalea porphyridii
Subsystem of Roseitalea-porphyridii (paromita98/RECONSTRUCTION-OF-GENOME-SCALE-METABOLIC-MODEL), a genome-scale metabolic model of Roseitalea porphyridii. It holds 8 reactions and 3 genes.

1. Acetoin:NAD+ oxidoreductase (rxn01685_c0), EC 1.1.1.304
   NAD + ACTN <=> H+ + NADH + DTYL  (cytosol)

2. pyruvate:pyruvate acetaldehydetransferase (decarboxylating) (rxn00003_c0), EC 2.2.1.6, 4.1.3.18
   H+ + 2 Pyruvate => CO2 + ALCTT  (cytosol)
   Genes: NZ_CP036532_1_2675862_2674126 or NZ_CP036532_1_3106745_3105153

3. 2-Acetolactate pyruvate-lyase (carboxylating) (rxn02185_c0), EC 2.2.1.6, 4.1.3.18
   ALCTT + TPP <=> Pyruvate + 2-Hydroxyethyl-ThPP  (cytosol)
   Genes: NZ_CP036532_1_2675862_2674126 or NZ_CP036532_1_3106745_3105153

4. pyruvate:thiamin diphosphate acetaldehydetransferase (decarboxylating) (rxn00011_c0), EC 2.2.1.6, 4.1.3.18
   H+ + Pyruvate + TPP => CO2 + 2-Hydroxyethyl-ThPP  (cytosol)
   Genes: (NZ_CP036532_1_2675862_2674126 or NZ_CP036532_1_3106745_3105153) and NZ_CP036532_1_907990_908997

5. (S)-2-Aceto-2-hydroxybutanoate pyruvate-lyase (carboxylating) (rxn03194_c0), EC 2.2.1.6, 4.1.3.18
   2-Hydroxyethyl-ThPP + 2-Oxobutyrate <=> TPP + 2-Aceto-2-hydroxybutanoate  (cytosol)
   Genes: NZ_CP036532_1_2675862_2674126 or NZ_CP036532_1_3106745_3105153

6. (S)-2-Acetolactate pyruvate-lyase (carboxylating) (rxn15491_c0), EC 2.2.1.6, 4.1.3.18
   TPP + (2S)-2-hydroxy-2-methyl-3-oxobutanoate <=> Pyruvate + 2-Hydroxyethyl-ThPP  (cytosol)
   Genes: NZ_CP036532_1_2675862_2674126 or NZ_CP036532_1_3106745_3105153

7. pyruvate:2-oxobutanoate acetaldehydetransferase (decarboxylating) (rxn08043_c0), EC 2.2.1.6, 4.1.3.18
   H+ + Pyruvate + 2-Oxobutyrate => CO2 + 2-Aceto-2-hydroxybutanoate  (cytosol)
   Genes: NZ_CP036532_1_2675862_2674126 or NZ_CP036532_1_3106745_3105153

8. pyruvate:pyruvate acetaldehydetransferase (decarboxylating) (rxn15021_c0), EC 2.2.1.6, 4.1.3.18
   H+ + 2 Pyruvate => CO2 + (2S)-2-hydroxy-2-methyl-3-oxobutanoate  (cytosol)
   Genes: NZ_CP036532_1_2675862_2674126 or NZ_CP036532_1_3106745_3105153

Genes: NZ_CP036532_1_2675862_2674126, NZ_CP036532_1_3106745_3105153, NZ_CP036532_1_907990_908997